Slamf1
Organism: Mus musculus (translated from human by orthology)
Identifier: Q9QUM4
Protein name: Signaling lymphocytic activation molecule

Regulation collected from pathway and interaction resources:
1. Sh2d1a (SH2 domain-containing protein 1A) activates Slamf1 [DOMINO, HINT, HPRD, InnateDB, IntAct, Lit-BM-17, SPIKE, Wang; PMID 10607564, 10549287, 11313386, 11389028, 11477068, 11806999, 11823424, 12225753, 12545174, 15841490, 19150402, 20231852, 9774102, 12458214, 14674764]
2. Slamf1 (Signaling lymphocytic activation molecule) acts on Slamf1 [DIP, HINT, HPRD, ICELLNET, IntAct, Lit-BM-17, connectomeDB2020; PMID 21217702, 21982860, 11414741, 12621057, 9091591, 9774102, 15539155, 18031695]
3. Fyn (Tyrosine-protein kinase Fyn) activates Slamf1 [HPRD, HPRD-phos, PhosphoNetworks, PhosphoPoint, PhosphoSite, SIGNOR, SPIKE, Wang, iPTMnet, phosphoELM; PMID 11806999, 12458214, 15315965, 16713569]
4. Lyn (Tyrosine-protein kinase Lyn) activates Slamf1 [BEL-Large-Corpus, HPRD, PhosphoNetworks, PhosphoSite, SIGNOR, Sparser, Wang, iPTMnet, phosphoELM; PMID 11806999, 15315965, 15212693]
5. Cntn5 (Contactin-5) acts on Slamf1 [Cellinker, Wojtowicz2020; PMID 32822567]
6. Fgr (Tyrosine-protein kinase Fgr) acts on Slamf1 [HPRD, PhosphoPoint, Wang; PMID 10229804]
7. Lck (Proto-oncogene tyrosine-protein kinase LCK) activates Slamf1 [HPRD, PhosphoSite, Wang, iPTMnet, phosphoELM; PMID 11806999]
8. Marchf9 (E3 ubiquitin-protein ligase MARCHF9) inhibits Slamf1 [SIGNOR; PMID 19457934]
9. Foxp3 (Forkhead box protein P3) regulates transcription of Slamf1 [HTRIdb; PMID 20554955]
10. Phosphorylation at Tyr288 by Fyn [HPRD, KEA, PhosphoNetworks, PhosphoSite, SIGNOR, phosphoELM; PMID 11806999]
11. Phosphorylation at Tyr315 by Fyn [HPRD, KEA, PhosphoNetworks, PhosphoSite, SIGNOR, phosphoELM; PMID 11806999]; Lck [HPRD, KEA, PhosphoSite, phosphoELM; PMID 11806999]
12. Phosphorylation at Tyr335 by Lyn [BEL-Large-Corpus, HPRD, KEA, PhosphoNetworks, PhosphoSite, SIGNOR, Sparser, phosphoELM; PMID 11806999, 15315965, 15212693]; Fyn [HPRD, KEA, PhosphoNetworks, PhosphoSite, SIGNOR, phosphoELM; PMID 11806999, 15315965]
13. Binding partners, no direction known: Ptpn11 [HPRD, SPIKE, Wang; PMID 11806999, 16189514]